One subsystem of EMBL GEMs Gordonia sputi NBRC 100414, a genome-scale metabolic model of Gordonia sputi NBRC 100414: 4 reactions and 2 genes.
The model file names no subsystems; reactions are grouped by the subsystem or pathway that their identifiers have in BiGG, VMH, KEGG or MetaCyc, so a group may be only a fragment of its pathway.

reaction | equation | compartment | EC | gene rule | PMID
Benzyl alcohol dehydrogenase | NAD+ + Benzyl alcohol ⇌ H+ + NADH + Benzaldehyde | cytosol | 1.1.1.90 | WP_005204675.1 | -
Benzaldehyde dehydrogenase | H2O + NAD+ + Benzaldehyde → 2 H+ + NADH + Benzoate | cytosol | 1.2.1.29 | - | -
Succinyl:benzoate CoA transferase | 4 H+ + Succinyl-CoA + Benzoate ⇌ Succinate + Benzoyl-CoA | cytosol | - | WP_064906185.1 | -
Succinyl:4-hydroxybenzoate CoA transferase | 4-Hydroxybenzoate + Succinyl-CoA ⇌ Succinate + 4 hydroxybenoyl CoA | cytosol | - | WP_064906185.1 | -

Subsystem: Aromatic Compound degradation